Menaquinone biosynthesis in Mycolicibacterium aurum

Class: Quinol/quinone metabolism. Proteins placed by automatic annotation (unreviewed entries).

Sub-pathway: menaquinol from 1,4-dihydroxy-2-naphthoate
Step 1 of 2: 1,4-dihydroxy-2-naphthoate polyprenyltransferase (EC 2.5.1.74). Genes: menA (NCTC10437_00737, A0A448IGN8)
  an all-trans-polyprenyl diphosphate + 1,4-dihydroxy-2-naphthoate + H(+) = a 2-demethylmenaquinol + CO2 + diphosphate [RHEA:26478]
Step 2 of 2: demethylmenaquinone methyltransferase (EC 2.1.1.163). Genes: ubiE_2 (NCTC10437_00787, A0A3S4RIZ2)
  a 2-demethylmenaquinol + S-adenosyl-L-methionine = a menaquinol + S-adenosyl-L-homocysteine + H(+) [RHEA:42640]

Not placed at a step:
Member: o-succinylbenzoate synthase (EC 4.2.1.113). Genes: ykfB (NCTC10437_00775, A0A448IGP0)
  (1R,6R)-6-hydroxy-2-succinyl-cyclohexa-2,4-diene-1-carboxylate = 2-succinylbenzoate + H2O [RHEA:10196]
Member: 2-succinyl-5-enolpyruvyl-6-hydroxy-3-cyclohexene-1-carboxylic-acid synthase (EC 2.2.1.9). Genes: menD (NCTC10437_00780, A0A448IH61)
  isochorismate + 2-oxoglutarate + H(+) = 5-enolpyruvoyl-6-hydroxy-2-succinyl-cyclohex-3-ene-1-carboxylate + CO2 [RHEA:25593]
Member: 1,4-dihydroxy-2-naphthoyl-CoA synthase (EC 4.1.3.36). Genes: menB_1 (NCTC10437_00760, A0A3S5EIY4)
  2-succinylbenzoyl-CoA + H(+) = 1,4-dihydroxy-2-naphthoyl-CoA + H2O [RHEA:26562]
